A KEGG organism pathway
Organism: Caretta caretta (Loggerhead turtle) (Eukaryotes > Animals > Reptiles > Testudines)
Projected from a reference pathway through KEGG orthologs, so not all of it need apply to this organism.

[Genes]
  TYRO3 (125638941): tyrosine-protein kinase receptor TYRO3 isoform X1 [K05116; EC 2.7.10.1]
  125627815: C-type lectin domain family 4 member L/M [K06563]
  PHB1 (125626804): prohibitin 1 [K17080]
  MXRA8 (125624465): matrix remodeling-associated protein 8 [K24402]

Name of this pathway: Virion - Flavivirus and Alphavirus - Caretta caretta (Loggerhead turtle)
KEGG pathway ccay03264
Class: Genetic Information Processing > Information processing in viruses
